Pathway: Integrated stress response (ISR) signaling pathway - Pogoniulus pusillus (red-fronted tinkerbird)
KEGG pathway ppus04156
Organism: Pogoniulus pusillus (red-fronted tinkerbird) (Eukaryotes > Animals > Birds > other Telluraves)
Projected from a reference pathway through KEGG orthologs, so not all of it need apply to this organism.
Only part of this genome's gene assignments is listed here.
Class: Cellular Processes > Cell growth and death

Genes:
  EIF2S1 (135175642): translation initiation factor 2 subunit 1 [K03237]
  EIF2S2 (135188297): translation initiation factor 2 subunit 2 [K03238]
  EIF2B1 (135189012): translation initiation factor eIF-2B subunit alpha [K03239]
  EIF2B5 (135186856): translation initiation factor eIF-2B subunit epsilon [K03240]
  EIF2B3 (135177556): translation initiation factor eIF-2B subunit gamma [K03241]
  EIF2S3 (135179899): translation initiation factor 2 subunit 3 [K03242]
  EIF2B4 (135176958): translation initiation factor eIF-2B subunit delta [K03680]
  EIF2B2 (135178699): translation initiation factor eIF-2B subunit beta [K03754]
  HSPA9 (135185107): molecular chaperone DnaK [K04043]
  HSPD1 (135183478): chaperonin GroEL [K04077; EC 5.6.1.7]
  HSP90AA1 (135190145): molecular chaperone HtpG [K04079]
  ATF4 (135181813): cyclic AMP-dependent transcription factor ATF-4 [K04374]
  DDIT3 (135174438): DNA damage-inducible transcript 3 [K04452]
  135192466: tumor necrosis factor receptor superfamily member 10A/B [K04722]
  PPP1CB (135183399): serine/threonine-protein phosphatase PP1 catalytic subunit [K06269; EC 3.1.3.16]
  PPP1CA (135186052): serine/threonine-protein phosphatase PP1 catalytic subunit [K06269; EC 3.1.3.16]
  PPP1CC (135188604): serine/threonine-protein phosphatase PP1 catalytic subunit [K06269; EC 3.1.3.16]
  MTOR (135190568): serine/threonine-protein kinase mTOR [K07203; EC 2.7.11.1]
  RPTOR (135179219): regulatory associated protein of mTOR [K07204]
  CHAC1 (135176669): glutathione-specific gamma-glutamylcyclotransferase [K07232; EC 4.3.2.7]
  CHAC2 (135176717): glutathione-specific gamma-glutamylcyclotransferase [K07232; EC 4.3.2.7]
  MLST8 (135180743): target of rapamycin complex subunit LST8 [K08266]
  DDIT4 (135176202): DNA-damage-inducible transcript 4 [K08270]
  GABARAPL1 (135182114): GABA(A) receptor-associated protein [K08341]
  GABARAPL2 (135184458): GABA(A) receptor-associated protein [K08341]
  LONP1 (135192316): ATP-dependent Lon protease [K08675; EC 3.4.21.53]
  EIF2AK3 (135179640): eukaryotic translation initiation factor 2-alpha kinase 3 [K08860; EC 2.7.11.1]
  HSPA5 (135190111): endoplasmic reticulum chaperone BiP [K09490; EC 5.6.1.10]
  PMAIP1 (135193175): phorbol-12-myristate-13-acetate-induced protein 1 [K10131]
  TELO2 (135180695): telomere length regulation protein [K11137]
  135174044: proline-rich AKT1 substrate 1 [K16184]
  EIF2AK1 (135180911): eukaryotic translation initiation factor 2-alpha kinase 1 [K16194; EC 2.7.11.1]
  EIF2AK2 (135183574): eukaryotic translation initiation factor 2-alpha kinase 2 [K16195; EC 2.7.11.1]
  EIF2AK4 (135177496): eukaryotic translation initiation factor 2-alpha kinase 4 [K16196; EC 2.7.11.1]
  PPP1R15B (135191398): protein phosphatase 1 regulatory subunit 15B [K17558]
  GRB10 (135184733): growth factor receptor-bound protein 10 [K20064]
  DEPTOR (135181219): DEP domain-containing mTOR-interacting protein [K20402]
  135188569: DEP domain-containing mTOR-interacting protein [K20402]
  TTI1 (135188514): TELO2-interacting protein 1 [K20403]
  CHCHD2 (135187539): coiled-coil-helix-coiled-coil-helix domain-containing protein 2 [K22758]
  CHCHD10 (135188700): coiled-coil-helix-coiled-coil-helix domain-containing protein 10 [K22759]
  OMA1 (135177254): metalloendopeptidase OMA1, mitochondrial [K23010; EC 3.4.24.-]
